Protein glycosylation in Streptomyces wuyuanensis

Class: Protein modification. Proteins placed by automatic annotation (unreviewed entries).

Other members. Genes: SAMN05444921_111156 (A0A1G9V157)
